MapMan bin: Cellular respiration > glycolysis > cytosolic glycolysis > pyruvate kinase
Species: Sorghum bicolor
Database: MapMan bin assignment (PLAZA 5.0)
Identifier: 2.1.1.8
Parent bin: Cellular respiration > glycolysis > cytosolic glycolysis

Genes assigned to this bin (3):
- LOC8054665 (pyruvate kinase, cytosolic isozyme)
- LOC8084566 (pyruvate kinase, cytosolic isozyme)
- LOC8085870 (pyruvate kinase, cytosolic isozyme)
